Multi-process regulation > phosphatidylinositol and inositol phosphate system > biosynthesis > phosphatidylinositol kinase activities
Salvia bowleyana, MapMan bin assignment (PLAZA 5.0)

Identifier: 27.5.1.4
Parent bin: Multi-process regulation > phosphatidylinositol and inositol phosphate system > biosynthesis
Child terms with annotated genes: Multi-process regulation > phosphatidylinositol and inositol phosphate system > biosynthesis > phosphatidylinositol kinase activities > phosphatidylinositol 3-kinase (VPS34) (1); Multi-process regulation > phosphatidylinositol and inositol phosphate system > biosynthesis > phosphatidylinositol kinase activities > phosphatidylinositol 4-kinase activities (6); Multi-process regulation > phosphatidylinositol and inositol phosphate system > biosynthesis > phosphatidylinositol kinase activities > phosphatidylinositol 4-phosphate 5-kinase (PIP5K) (9); Multi-process regulation > phosphatidylinositol and inositol phosphate system > biosynthesis > phosphatidylinositol kinase activities > phosphatidylinositol 3-phosphate 5-kinase (FAB1) (6); Multi-process regulation > phosphatidylinositol and inositol phosphate system > biosynthesis > phosphatidylinositol kinase activities > phosphatidylinositol 3,5-bisphosphate biosynthesis scaffold protein (VAC14) (1)

Multi-process regulation > phosphatidylinositol and inositol phosphate system > biosynthesis > phosphatidylinositol kinase activities > phosphatidylinositol 3-kinase (VPS34) (1):
SalBow8G4047

Multi-process regulation > phosphatidylinositol and inositol phosphate system > biosynthesis > phosphatidylinositol kinase activities > phosphatidylinositol 4-kinase activities (6):
- SalBow1G1796
- SalBow1G0032
- SalBow6G2407
- SalBow6G1231
- SalBow2G0174
- SalBow6G4859

Multi-process regulation > phosphatidylinositol and inositol phosphate system > biosynthesis > phosphatidylinositol kinase activities > phosphatidylinositol 4-phosphate 5-kinase (PIP5K) (9):
- SalBow1G4356
- SalBow1G8031
- SalBow3G0649
- SalBow5G0156
- SalBow6G3143
- SalBow6G5157
- SalBow7G0243
- SalBow7G4048
- SalBow7G4833

Multi-process regulation > phosphatidylinositol and inositol phosphate system > biosynthesis > phosphatidylinositol kinase activities > phosphatidylinositol 3-phosphate 5-kinase (FAB1) (6):
- SalBow6G0379
- SalBow6G1911
- SalBow6G2772
- SalBow7G0879
- SalBow7G2868
- SalBow8G4244

Multi-process regulation > phosphatidylinositol and inositol phosphate system > biosynthesis > phosphatidylinositol kinase activities > phosphatidylinositol 3,5-bisphosphate biosynthesis scaffold protein (VAC14) (1):
SalBow2G3384
